Organism: Sorghum bicolor
Source: MapMan bin assignment (PLAZA 5.0)

Genes assigned to this bin (1):
- LOC8054163 (uncharacterized LOC8054163)

MapMan bin: Solute transport > carrier-mediated transport > plastidial nitrite transporter (NITR2)
Identifier: 24.2.23
Parent bin: Solute transport > carrier-mediated transport
